Organism: Punica granatum
Source: MapMan bin assignment (PLAZA 5.0)

Genes assigned to this bin (3):
- PGR031G2431
- PGR142G0992
- PGR142G2250

MapMan bin: Protein homeostasis > protein quality control > ribosome-associated chaperone activities > NAC chaperone heterodimer > subunit alpha
Identifier: 19.1.2.1.1
Parent bin: Protein homeostasis > protein quality control > ribosome-associated chaperone activities > NAC chaperone heterodimer
